PpGpp biosynthesis in Paractinoplanes atraurantiacus

Class: Purine metabolism. Proteins placed by automatic annotation (unreviewed entries).

Sub-pathway: ppGpp from GTP
Step 1 of 2: GTP diphosphokinase (EC 2.7.6.5). Genes: SAMN05421748_11724 (A0A285J6L3)
  GTP + ATP = guanosine 3'-diphosphate 5'-triphosphate + AMP [RHEA:22088]
